L-cysteine biosynthesis in Anoxybacillus ayderensis

Class: Amino-acid biosynthesis. Proteins placed by automatic annotation (unreviewed entries).

Sub-pathway: L-cysteine from L-serine
Step 1 of 2: serine O-acetyltransferase (EC 2.3.1.30). Genes: JV16_02242 (A0A4S3L334)
  L-serine + acetyl-CoA = O-acetyl-L-serine + CoA [RHEA:24560]
Step 2 of 2: cysteine synthase (EC 2.5.1.47). Genes: JV16_02350 (A0A0D0G573), JV16_00413 (A0A0D0HYD5)
  O-acetyl-L-serine + hydrogen sulfide = L-cysteine + acetate [RHEA:14829]
